Vesicle trafficking > multi-pathway trafficking regulation > clathrin coated vesicle (CCV) machinery > CCV accessory factor activities > accessory protein (PlCALM3)
Cucumis sativus, MapMan bin assignment (MapMan store resource 536)

Identifier: 22.5.1.8.7
Parent bin: Vesicle trafficking > multi-pathway trafficking regulation > clathrin coated vesicle (CCV) machinery > CCV accessory factor activities

Genes assigned to this bin (1):
- csav3_1g027880
